Pseudomonas marginalis PS92
===========================

Carbohydrate-active enzymes of this genome, by CAZy family (locus or protein name [GenBank protein]).
Taxonomy ID: 298
Lineage: cellular organisms; Bacteria; Pseudomonadati; Pseudomonadota; Gammaproteobacteria; Pseudomonadales; Pseudomonadaceae; Pseudomonas; Pseudomonas fluorescens group
Glycoside Hydrolases (GH) in 42 proteins; GlycosylTransferases (GT) in 41 proteins; Polysaccharide Lyases (PL) in 6 proteins; Carbohydrate Esterases (CE) in 4 proteins; Carbohydrate-Binding Modules (CBM) in 7 proteins

GH3 (3): QMK57_08145 (NagZ) [WPN25318.1]; QMK57_19425 [WPN21579.1]; QMK57_07375 (BglX) [WPN25171.1]
GH8 (1): QMK57_01795 (BcsZ) [WPN24105.1]
GH13 (5): QMK57_15830 [WPN20892.1]; QMK57_13375 [WPN26291.1]; QMK57_15660 (TreS) [WPN20860.1]; QMK57_25515 (TreC) [WPN22715.1]; QMK57_13380 (TreS) [WPN26292.1]
GH15 (1): QMK57_10510 [WPN25750.1]
GH17 (1): QMK57_09785 [WPN25624.1]
GH17+GT2 (1): QMK57_06660 [WPN25032.1]
GH19 (2): QMK57_20555 [WPN21791.1]; QMK57_06305 [WPN24963.1]
GH23 (4): QMK57_25495 (MltF) [WPN22711.1]; QMK57_08080 [WPN25306.1]; QMK57_23305 [WPN26771.1]; QMK57_09185 [WPN25508.1]
GH23+CBM50+CBM50 (1): QMK57_12790 [WPN26180.1]
GH24 (1): QMK57_01680 [WPN24083.1]
GH28 (1): QMK57_11220 [WPN25882.1]
GH33 (1): QMK57_25935 [WPN22796.1]
GH39 (1): QMK57_10450 [WPN25739.1]
GH50 (1): QMK57_06990 [WPN25095.1]
GH68 (1): QMK57_11260 [WPN25890.1]
GH73 (1): QMK57_22480 (FlgJ) [WPN22148.1]
GH77 (1): QMK57_15825 (MalQ) [WPN20891.1]
GH102 (1): QMK57_28970 [WPN23366.1]
GH103 (2): QMK57_27425 [WPN23078.1]; QMK57_27460 (MltB) [WPN23084.1]
GH186 (2): QMK57_06410 [WPN24982.1]; QMK57_02145 [WPN24172.1]
GHnc (6): QMK57_20030 [WPN21697.1]; QMK57_16990 [WPN21114.1]; QMK57_01220 [WPN23997.1]; QMK57_10890 [WPN25824.1]; QMK57_23820 (MltG) [WPN22399.1]; QMK57_27455 [WPN23083.1]
GT2 (10): QMK57_17360 [WPN21182.1]; QMK57_15860 [WPN20898.1]; QMK57_10470 [WPN25743.1]; QMK57_05330 (Alg8) [WPN24775.1]; QMK57_02680 [WPN24276.1]; QMK57_14340 (ArnC) [WPN26474.1]; QMK57_09010 [WPN25478.1]; QMK57_02440 [WPN24228.1]; QMK57_01785 (BcsA) [WPN24103.1]; QMK57_00755 (PgaC) [WPN23915.1]
GT4 (10): QMK57_17370 [WPN21184.1]; QMK57_10445 [WPN25738.1]; QMK57_17345 [WPN21179.1]; QMK57_17380 [WPN21186.1]; QMK57_26185 [WPN22845.1]; QMK57_09020 [WPN25479.1]; QMK57_02675 [WPN24275.1]; QMK57_10440 [WPN25737.1]; QMK57_10455 [WPN25740.1]; QMK57_02600 [WPN24260.1]
GT5 (1): QMK57_15815 (GlgA) [WPN20889.1]
GT9 (2): QMK57_02590 (WaaF) [WPN24258.1]; QMK57_02595 (WaaC) [WPN24259.1]
GT11 (1): QMK57_09000 [WPN25476.1]
GT19 (1): QMK57_06775 (LpxB) [WPN25055.1]
GT28 (1): QMK57_05120 (MurG) [WPN24735.1]
GT30 (1): QMK57_02730 (WaaA) [WPN24286.1]
GT35 (1): QMK57_02040 [WPN24153.1]
GT51 (5): QMK57_30960 (PbpC) [WPN23748.1]; QMK57_02310 [WPN24204.1]; QMK57_29275 (MtgA) [WPN23426.1]; QMK57_26515 (MrcB) [WPN22904.1]; QMK57_03415 (PbpC) [WPN24419.1]
GT83 (2): QMK57_19035 (ArnT) [WPN21504.1]; QMK57_14325 (ArnT) [WPN26471.1]
GT104 (1): QMK57_09305 (EarP) [WPN25531.1]
GT119 (1): QMK57_05115 (FtsW) [WPN24734.1]
GT121 (1): QMK57_02685 [WPN24277.1]
GTnc (2): QMK57_13305 [WPN26279.1]; QMK57_06460 [WPN24992.1]
PL1 (3): QMK57_11255 [WPN25889.1]; QMK57_15200 [WPN20774.1]; QMK57_11135 [WPN25866.1]
PL4 (1): QMK57_11130 [WPN25865.1]
PL5 (1): QMK57_05300 [WPN24770.1]
PL7 (1): QMK57_28900 [WPN23352.1]
CE4 (1): QMK57_22015 (PuuE) [WPN22059.1]
CE4+GH153 (1): QMK57_00750 (PgaB) [WPN23914.1]
CE9 (1): QMK57_25450 (NagA) [WPN22703.1]
CE11 (1): QMK57_05150 (LpxC) [WPN24741.1]
CBM48+GH13 (3): QMK57_13385 (GlgB) [WPN26293.1]; QMK57_15820 (TreZ) [WPN20890.1]; QMK57_15840 (GlgX) [WPN20894.1]
CBM50 (3): QMK57_01440 (LysM) [WPN24038.1]; QMK57_06865 [WPN26672.1]; QMK57_02865 [WPN24312.1]